Organism: Cardamine hirsuta
Source: MapMan bin assignment (PLAZA 5.0)

Genes assigned to this bin (1):
- CARHR282270

MapMan bin: Protein biosynthesis > organelle machinery > plastidial ribosome > small ribosomal subunit proteome > component psRPS3
Identifier: 17.7.2.2.3
Parent bin: Protein biosynthesis > organelle machinery > plastidial ribosome > small ribosomal subunit proteome
